Cobalamin transport and metabolism - Bdellovibrio reynosensis
KEGG pathway brey04980
Organism: Bdellovibrio reynosensis (Prokaryotes > Bacteria > Bdellovibrionota > Bdellovibrio)
Derived from the reference map by orthology, which does not show that the pathway is active here.
Only part of this genome's gene assignments is listed here.
Class: Organismal Systems > Digestive system

Interactions and regulation (reference wiring, genes placed by orthology):
* MNR06_05080 [MMAB] activates Cob(II)alamin by binding.

Genes:
* MNR06_05080: cob(I)yrinic acid a,c-diamide adenosyltransferase [K00798; EC 2.5.1.17]
